LDL remodeling

Organism: Drosophila melanogaster
Source: Reactome R-DME-8964041; GO: low-density lipoprotein particle remodeling (GO:0034374)

Inferred computationally, by protein orthology, from the curated human pathway; names of forms and residue numbers follow that pathway's proteins.

References, PMID: 6619141, 2833496, 9548923

Part of: Plasma lipoprotein remodeling

Steps:

Step 1: MTTP binds lomitapide
Equation: lomitapide + MTTP:PDI:lipid complex => MTTP:lomitapide
Location: endoplasmic reticulum lumen
Where:
  lomitapide = lomitapide [Guide to Pharmacology:7439]
  MTTP:PDI:lipid complex = complex of Mtp, PL, TAGs, Pdi
  PL = phospholipid
  TAGs = triglyceride
  MTTP:lomitapide = complex of lomitapide, MTTP:PDI:lipid complex
References, PMID: 23122768, 18506154, 7782284, 12197314, 17215532, 32671569, 8876250

Members (2): Mtp, Pdi